Phytoene biosynthesis in Naganishia liquefaciens

Class: Carotenoid biosynthesis. Proteins placed by automatic annotation (unreviewed entries).

Sub-pathway: all-trans-phytoene from geranylgeranyl diphosphate
Step 1 of 1: 15-cis-phytoene synthase (EC 2.5.1.32); lycopene beta-cyclase (EC 5.5.1.19). Genes: NliqN6_6321 (A0A8H3YHI3)
  2 (2E,6E,10E)-geranylgeranyl diphosphate = 15-cis-phytoene + 2 diphosphate [RHEA:34475]
  gamma-carotene = all-trans-beta-carotene [RHEA:32239]
  all-trans-lycopene = gamma-carotene [RHEA:32219]
